One subsystem of AGORA2 Gemella haemolysans M341, a genome-scale metabolic model of Gemella haemolysans M341, version 2.01: 50 reactions and 32 genes.
Reactions are grouped by the subsystem they have in other AGORA2 strains.

- CMP + 2 H+ + Plasmenylethanolamine <-> 1-Alkenyl-2-acylglycerol + CDP-ethanolamine(1-) in the cytoplasm. R07384, encoded by WP_003145778.1 or HMPREF0428_RS00050.
- N-Acetyl-beta-D-mannosaminyl-1,4-N-acetyl-D- glucosaminyldiphosphoundecaprenol + 45 CDPglycerol <-> 45 CMP + 45 H+ + Prenol-45n teichoic acid in the cytoplasm. CDP-glycerol polyglycerophosphate glycerophosphotransferase, no gene assigned.
- 45 D-alanine + 45 ATP + Prenol-45n teichoic acid -> 45 AMP + 45 H2O + 45 Diphosphate + Prenol-45n teichoic acid-alanine substituted in the cytoplasm. D-alanine-polyphosphoribitol ligase, encoded by HMPREF0428_RS02585 and HMPREF0428_RS02580 and (HMPREF0428_RS02575 or WP_003146477.1) and HMPREF0428_RS02570.
- Peptidoglycan polymer (n-1 subunits) + Prenol-45n teichoic acid-alanine substituted <-> glycerol teichoic acid (n=45), linked, D-ala substituted + Undecaprenyl phosphate in the cytoplasm. Teichoic acid D-alanine substituted export, no gene assigned.
- UDP-N-acetyl-alpha-D-glucosamine(2-) + Undecaprenyl phosphate -> UMP + Undecaprenyl diphospho N-acetyl-glucosamine in the cytoplasm. UDP-N-acetylglucosamine:undecaprenylphosphate N-acetylglucosamine -1-phosphate transferase (EC 2.7.8.33), no gene assigned.
- H2O + 30 UDP-N-acetyl-D-galactosamine(2-) + 30 UDPglucose <-> minor teichoic acid (acetylgalactosamine glucose phosphate, n=30) + 30 UDP + 30 UMP in the cytoplasm. Minor teichoic acid synthesis (n=30), no gene assigned.
- UDP-N-acetylmuramoyl-L-alanyl-gamma-D-glutamyl-L-lysyl-D-alanyl-D-alanine + Undecaprenyl phosphate -> Undecaprenyl-diphospho-N-acetylmuramoyl-L-alanyl-gamma-D-glutamyl-L-lysyl-D-alanyl-D-alanine + UMP in the cytoplasm. phospho-N-acetylmuramoyl-pentapeptide-transferase (gamma-glutamate) (EC 2.7.8.13), encoded by WP_003145778.1 or HMPREF0428_RS00050.
- Undecaprenyl-diphospho-N-acetylmuramoyl-L-alanyl-gamma-D-glutamyl-L-lysyl-D-alanyl-D-alanine + UDP-N-acetyl-alpha-D-glucosamine(2-) -> H+ + Undecaprenyl-diphospho-N-acetylmuramoyl-(N-acetylglucosamine)-L-alanyl-gamma-D-glutamyl-L-lysyl-D-alanyl-D-alanine + UDP in the cytoplasm. UDP-N-acetylglucosamine-N-acetylmuramyl-(pentapeptide)pyrophosphoryl-undecaprenol N-acetylglucosamine transferase (EC 2.4.1.227), encoded by WP_003146508.1 or HMPREF0428_RS02675.
- ATP + Ammonium + Undecaprenyl-diphospho-N-acetylmuramoyl-(N-acetylglucosamine)-L-alanyl-gamma-D-glutamyl-L-lysyl-D-alanyl-D-alanine -> ADP + H+ + phosphate + Undecaprenyl-diphospho-N-acetylmuramoyl-(N-acetylglucosamine)-L-alanyl-D-isoglutaminyl-L-lysyl-D-alanyl-D-alanine in the cytoplasm. glutamine synthetase (uaaGgla) (EC 6.3.1.2), encoded by HMPREF0428_RS04060.
- Undecaprenyl phosphate + UDP-N-acetylmuramoyl-L-alanyl-D-glutamyl-meso-2,6-diaminopimeloyl-D-alanyl-D-alanine -> Undecaprenyl-diphospho-N-acetylmuramoyl-L-alanyl-D-glutamyl-meso-2,6-diaminopimeloyl-D-alanyl-D-alanine + UMP in the cytoplasm. phospho-N-acetylmuramoyl-pentapeptide-transferase (meso-2,6-diaminopimelate) (EC 2.7.8.13), encoded by WP_003145778.1 or HMPREF0428_RS00050.
- UDP-N-acetyl-alpha-D-glucosamine(2-) + Undecaprenyl-diphospho-N-acetylmuramoyl-L-alanyl-D-glutamyl-meso-2,6-diaminopimeloyl-D-alanyl-D-alanine -> H+ + Undecaprenyl-diphospho-N-acetylmuramoyl-(N-acetylglucosamine)-L-ala-D-glu-meso-2,6-diaminopimeloyl-D-ala-D-ala + UDP in the cytoplasm. UDP-N-acetylglucosamine-N-acetylmuramyl-(pentapeptide)pyrophosphoryl-undecaprenol N-acetylglucosamine transferase (EC 2.4.1.227), encoded by HMPREF0428_RS02675 or WP_003146508.1.
- ATP + Ammonium + Undecaprenyl-diphospho-N-acetylmuramoyl-(N-acetylglucosamine)-L-ala-D-glu-meso-2,6-diaminopimeloyl-D-ala-D-ala -> ADP + H+ + phosphate + Undecaprenyl-diphospho-N-acetylmuramoyl-(N-acetylglucosamine)-L-alanyl-D-glutaminyl-meso-2,6-diaminopimeloyl-D-alanyl-D-alanine in the cytoplasm. glutamine synthetase (uaagmda) (EC 6.3.1.2), encoded by HMPREF0428_RS04060.
- Peptidoglycan polymer (n-1 subunits) + H+ + Undecaprenyl-diphospho-N-acetylmuramoyl-(N-acetylglucosamine)-L-ala-D-glu-meso-2,6-diaminopimeloyl-D-ala-D-ala -> Peptidoglycan polymer (n subunits) + CO2 + Undecaprenyl diphosphate in the cytoplasm. Peptidoglycan subunit synthesis, encoded by HMPREF0428_RS03800 or HMPREF0428_RS06375 or HMPREF0428_RS03325.
- H2O + Undecaprenyl diphosphate -> H+ + phosphate + Undecaprenyl phosphate in the cytoplasm. undecaprenyl-diphosphatase (EC 3.6.1.27), no gene assigned.
- Peptidoglycan polymer (n-1 subunits) + Prenol-45n teichoic acid-glucose substituted <-> glycerol teichoic acid (n=45), linked, glucose substituted + Undecaprenyl phosphate in the cytoplasm. Teichoic acid glucose substituted export, no gene assigned.
- Peptidoglycan polymer (n-1 subunits) + Prenol-45n teichoic acid <-> glycerol teichoic acid (n=45), linked, unsubstituted + Undecaprenyl phosphate in the cytoplasm. Teichoic acid unsubstituted export, no gene assigned.
- Prenol-45n teichoic acid + 45 UDPglucose <-> 45 H+ + Prenol-45n teichoic acid-glucose substituted + 45 UDP in the cytoplasm. Polyglycerol-phosphate alpha-glucosyltransferase, encoded by HMPREF0428_RS07910.
- Ethanolamine -> Acetaldehyde + Ammonium in the cytoplasm. Ethanolamine ammonia-lyase (EC 4.3.1.7), encoded by HMPREF0428_RS00690 or WP_003145935.1.
- Acetyl-CoA + D-Glucosamine 1-phosphate -> N-Acetyl-D-glucosamine 1-phosphate + CoA + H+ in the cytoplasm. glucosamine-1-phosphate N-acetyltransferase (EC 2.3.1.157), encoded by 562981.3.634_5_4.peg.
- ATP + Ammonium + Undecaprenyl-diphospho-N-acetylmuramoyl-(N-acetylglucosamine)-L-alanyl-D-glutamyl-L-lysyl-D-alanyl-D-alanine -> ADP + H+ + phosphate + Undecaprenyl-diphospho-N-acetylmuramoyl-(N-acetylglucosamine)-L-alanyl-D-glutaminyl-L-lysyl-D-alanyl-D-alanine in the cytoplasm. glutamine synthetase (uaaAgld) (EC 6.3.1.2), encoded by HMPREF0428_RS04060.
- Glycerol 3-phosphate + fa6coa,Iso-C16:0 CoA Isohexadecanoyl-CoA <-> 1-hexadecanoyl-sn-glycerol 3-phosphate + CoA in the cytoplasm. Hexadecanoyl(palmitoyl)-glycerol-3-phosphate O-acyltransferase, encoded by HMPREF0428_RS02220 and (HMPREF0428_RS01535 or HMPREF0428_RS03725).
- D-Glucosamine 1-phosphate <-> D-Glucosamine 6-phosphate in the cytoplasm. phosphoglucosamine mutase (EC 5.4.2.10), encoded by 562981.3.917_3.peg.
- Glycerol 3-phosphate + Stearoyl-CoA (n-C18:0CoA) -> 1-octadecanoyl-sn-glycerol 3-phosphate + CoA in the cytoplasm. Stearoyl-glycerol-3-phosphate O-acyltransferase, encoded by (HMPREF0428_RS03725 or HMPREF0428_RS01535) and HMPREF0428_RS02220.
- Glycerol 3-phosphate + Tetradecanoyl-CoA (n-C14:0CoA) <-> 1-tetradecanoyl-sn-glycerol 3-phosphate + CoA in the cytoplasm. Tetradecanoyl-CoA(myristoyl)-glycerol-3-phosphate O-acyltransferase, encoded by HMPREF0428_RS02220 and (HMPREF0428_RS03725 or HMPREF0428_RS01535).
- Myristoyllipoteichoic acid (n=24), linked, unsubstituted + 24 UDPglucose <-> 24 H+ + Myristoyllipoteichoic acid (n=24), linked, glucose substituted + 24 UDP in the cytoplasm. Myristoyl-lipoteichoic acid synthesis n=24 linked glucose substituted, encoded by HMPREF0428_RS07910.
- Palmitoyllipoteichoic acid (n=24), linked, unsubstituted + 24 UDPglucose <-> 24 H+ + Palmitoyllipoteichoic acid (n=24), linked, glucose substituted + 24 UDP in the cytoplasm. Palmitoyl-lipoteichoic acid synthesis n=24 linked glucose substituted, encoded by HMPREF0428_RS07910.
- Stearoyllipoteichoic acid (n=24), linked, unsubstituted + 24 UDPglucose <-> 24 H+ + Stearoyllipoteichoic acid (n=24), linked, glucose substituted + 24 UDP in the cytoplasm. Stearoyl-lipoteichoic acsd synthesis n=24 linked glucose substituted, encoded by HMPREF0428_RS07910.
- Anteisopentadecanoyllipoteichoic acid (n=24), linked, unsubstituted + 24 UDPglucose <-> Anteisopentadecanoyllipoteichoic acid (n=24), linked, glucose substituted + 24 H+ + 24 UDP in the cytoplasm. Anteisopentadecanoyl-lipoteichoic acid synthesis n=24 linked glucose substituted, encoded by HMPREF0428_RS07910.
- Anteisoheptadecanoyllipoteichoic acid (n=24), linked, unsubstituted + 24 UDPglucose <-> Anteisoheptadecanoyllipoteichoic acid (n=24), linked, glucose substituted + 24 H+ + 24 UDP in the cytoplasm. Anteisoheptadecanoyl-lipoteichoic acid synthesis n=24 linked glucose substituted, encoded by HMPREF0428_RS07910.
- Isotetradecanoyllipoteichoic acid (n=24), linked, unsubstituted + 24 UDPglucose <-> 24 H+ + Isotetradecanoyllipoteichoic acid (n=24), linked, glucose substituted + 24 UDP in the cytoplasm. Isotetradecanoyl-lipoteichoic acid synthesis n=24 linked glucose substituted, encoded by HMPREF0428_RS07910.
- Isopentadecanoyllipoteichoic acid (n=24), linked, unsubstituted + 24 UDPglucose <-> 24 H+ + Isopentadecanoyllipoteichoic acid (n=24), linked, glucose substituted + 24 UDP in the cytoplasm. Isopentadecanoyl-lipoteichoic acid synthesis n=24 linked glucose substituted, encoded by HMPREF0428_RS07910.
- Isohexadecanoyllipoteichoic acid (n=24), linked, unsubstituted + 24 UDPglucose <-> 24 H+ + Isohexadecanoyllipoteichoic acid (n=24), linked, glucose substituted + 24 UDP in the cytoplasm. Isohexadecanoyl-lipoteichoic acid synthesis n=24 linked glucose substituted, encoded by HMPREF0428_RS07910.
- Isoheptadecanoyllipoteichoic acid (n=24), linked, unsubstituted + 24 UDPglucose <-> 24 H+ + Isoheptadecanoyllipoteichoic acid (n=24), linked, glucose substituted + 24 UDP in the cytoplasm. Isoheptadecanoyl-lipoteichoic acid synthesis n=24 linked glucose substituted, encoded by HMPREF0428_RS07910.
- 24 D-alanine + 24 ATP + Myristoyllipoteichoic acid (n=24), linked, unsubstituted -> 24 AMP + 24 H2O + Myristoyllipoteichoic acid (n=24), linked, D-alanine substituted + 24 Diphosphate in the cytoplasm. Myristoyl-lipoteichoic acid synthesis n=24 unlinked D-alanine substituted, encoded by HMPREF0428_RS02570.
- 24 D-alanine + 24 ATP + Palmitoyllipoteichoic acid (n=24), linked, unsubstituted -> 24 AMP + 24 H2O + Palmitoyllipoteichoic acid (n=24), linked, D-alanine substituted + 24 Diphosphate in the cytoplasm. Palmitoyl-lipoteichoic acid synthesis n=24 unlinked D-alanine substituted, encoded by HMPREF0428_RS02570.
- 24 D-alanine + 24 ATP + Stearoyllipoteichoic acid (n=24), linked, unsubstituted -> 24 AMP + 24 H2O + 24 Diphosphate + Stearoyllipoteichoic acid (n=24), linked, D-alanine substituted in the cytoplasm. Stearoyl-lipoteichoic acid synthesis n=24 unlinked D-alanine substituted, encoded by HMPREF0428_RS02570.
- Anteisopentadecanoyllipoteichoic acid (n=24), linked, unsubstituted + 24 D-alanine + 24 ATP -> Anteisopentadecanoyllipoteichoic acid (n=24), linked, D-alanine substituted + 24 AMP + 24 H2O + 24 Diphosphate in the cytoplasm. Anteisopentadecanoyl-lipoteichoic acid synthesis n=24 unlinked D-alanine substituted, encoded by HMPREF0428_RS02570.
- Anteisoheptadecanoyllipoteichoic acid (n=24), linked, unsubstituted + 24 D-alanine + 24 ATP -> Anteisoheptadecanoyllipoteichoic acid (n=24), linked, D-alanine substituted + 24 AMP + 24 H2O + 24 Diphosphate in the cytoplasm. Anteisoheptadecanoyl-lipoteichoic acid synthesis n=24 unlinked D-alanine substituted, encoded by HMPREF0428_RS02570.
- 24 D-alanine + 24 ATP + Isotetradecanoyllipoteichoic acid (n=24), linked, unsubstituted -> 24 AMP + 24 H2O + Isotetradecanoyllipoteichoic acid (n=24), linked, D-alanine substituted + 24 Diphosphate in the cytoplasm. Isotetradecanoyl-lipoteichoic acid synthesis n=24 unlinked D-alanine substituted, encoded by HMPREF0428_RS02570.
- 24 D-alanine + 24 ATP + Isopentadecanoyllipoteichoic acid (n=24), linked, unsubstituted -> 24 AMP + 24 H2O + Isopentadecanoyllipoteichoic acid (n=24), linked, D-alanine substituted + 24 Diphosphate in the cytoplasm. Isopentadecanoyl-lipoteichoic acid synthesis n=24 unlinked D-alanine substituted, encoded by HMPREF0428_RS02570.
- 24 D-alanine + 24 ATP + Isohexadecanoyllipoteichoic acid (n=24), linked, unsubstituted -> 24 AMP + 24 H2O + Isohexadecanoyllipoteichoic acid (n=24), linked, D-alanine substituted + 24 Diphosphate in the cytoplasm. Isohexadecanoyl-lipoteichoic acid synthesis n=24 unlinked D-alanine substituted, encoded by HMPREF0428_RS02570.
- 24 D-alanine + 24 ATP + Isoheptadecanoyllipoteichoic acid (n=24), linked, unsubstituted -> 24 AMP + 24 H2O + Isoheptadecanoyllipoteichoic acid (n=24), linked, D-alanine substituted + 24 Diphosphate in the cytoplasm. Isoheptadecanoyl-lipoteichoic acid synthesis n=24 unlinked D-alanine substituted, encoded by HMPREF0428_RS02570.
- H+ + NADPH + UDP-N-acetyl-3-O-(1-carboxyvinyl)-D-glucosamine -> NADP+ + UDP-N-acetylmuramate in the cytoplasm. UDP-N-acetylenolpyruvoylglucosamine reductase (EC 1.1.1.158), encoded by WP_003146410.1 or HMPREF0428_RS02360.
- L-alanine + ATP + UDP-N-acetylmuramate -> ADP + H+ + phosphate + UDP-N-acetylmuramoyl-L-alanine in the cytoplasm. UDP-N-acetylmuramoyl-L-alanine synthetase (EC 6.3.2.8), encoded by HMPREF0428_RS08865 or WP_003145980.1.
- ATP + D-Glutamate + UDP-N-acetylmuramoyl-L-alanine -> ADP + H+ + phosphate + UDP-N-acetylmuramoyl-L-alanyl-D-glutamate in the cytoplasm. UDP-N-acetylmuramoyl-L-alanyl-D-glutamate synthetase (EC 6.3.2.9), encoded by HMPREF0428_RS00055 or WP_003145780.1.
- ATP + L-lysine + UDP-N-acetylmuramoyl-L-alanyl-D-glutamate <-> ADP + H+ + phosphate + UDP-N-acetylmuramoyl-L-alanyl-alpha-D-glutamyl-L-lysine in the cytoplasm. UDP-N-acetylmuramoyl-L-alanyl-D-glutamate:L-lysine ligase, encoded by HMPREF0428_RS08815 or WP_003147919.1.
- meso-2,6-Diaminoheptanedioate + ATP + UDP-N-acetylmuramoyl-L-alanyl-D-glutamate -> ADP + H+ + phosphate + UDP-N-acetylmuramoyl-L-alanyl-D-gamma-glutamyl-meso-2,6-diaminopimelate in the cytoplasm. UDP-N-acetylmuramoyl-L-alanyl-D-glutamyl-meso-2,6-diaminopimelate synthetase (EC 6.3.2.13), encoded by HMPREF0428_RS00170.
- D-Alanyl-D-alanine + ATP + UDP-N-acetylmuramoyl-L-alanyl-D-gamma-glutamyl-meso-2,6-diaminopimelate -> ADP + H+ + phosphate + UDP-N-acetylmuramoyl-L-alanyl-D-glutamyl-meso-2,6-diaminopimeloyl-D-alanyl-D-alanine in the cytoplasm. UDP-N-acetylmuramoyl-L-alanyl-D-glutamyl-meso-2,6-diaminopimeloyl-D-alanyl-D-alanine synthetase (EC 6.3.2.15), no gene assigned.
- Farnesyl diphosphate + 8 Isopentenyl diphosphate -> 8 Diphosphate + Undecaprenyl diphosphate in the cytoplasm. Undecaprenyl diphosphate synthase (EC 2.5.1.31), encoded by HMPREF0428_RS02615.
- 2-Octaprenyl-6-methoxy-1,4-benzoquinone + S-Adenosyl-L-methionine -> 2-Octaprenyl-3-methyl-6-methoxy-1,4-benzoquinone + S-Adenosyl-L-homocysteine + H+ in the cytoplasm. URFGTT (EC 2.1.1.-), encoded by 562981.3.1089_13.peg.

Genes: HMPREF0428_RS02585, HMPREF0428_RS02580, HMPREF0428_RS02575, WP_003146477.1, HMPREF0428_RS02570, HMPREF0428_RS08815, WP_003147919.1, WP_003145778.1, HMPREF0428_RS00050, HMPREF0428_RS00690, WP_003145935.1, 562981.3.634_5_4.peg, HMPREF0428_RS04060, HMPREF0428_RS02220, HMPREF0428_RS01535, HMPREF0428_RS03725, HMPREF0428_RS03800, HMPREF0428_RS06375, HMPREF0428_RS03325, 562981.3.917_3.peg, HMPREF0428_RS07910, HMPREF0428_RS00170, WP_003146508.1, HMPREF0428_RS02675, HMPREF0428_RS00055, WP_003145780.1, HMPREF0428_RS08865, WP_003145980.1, WP_003146410.1, HMPREF0428_RS02360, HMPREF0428_RS02615, 562981.3.1089_13.peg

Subsystem: Cell wall biosynthesis